A KEGG organism pathway
Organism: Dehalobacter restrictus (Prokaryotes > Bacteria > Clostridia > Dehalobacter)
Derived from the reference map by orthology, which does not show that the pathway is active here.

Reactions
* D-Glucose 1-phosphate => UDP-glucose. UTP + D-Glucose 1-phosphate <=> Diphosphate + UDP-glucose (R00289, EC 2.7.7.9). Catalysed by UTP--glucose-1-phosphate uridylyltransferase: DEHRE_09745, DEHRE_13290.
* D-Ribulose 5-phosphate <=> D-Xylulose 5-phosphate (R01529, EC 5.1.3.1). Catalysed by ribulose-phosphate 3-epimerase: DEHRE_05160.
* L-Ribulose 5-phosphate <=> D-Xylulose 5-phosphate (R05850, EC 5.1.3.4). Catalysed by L-ribulose-5-phosphate 4-epimerase: DEHRE_09565.

Name of this pathway: Pentose and glucuronate interconversions - Dehalobacter restrictus
KEGG pathway drs00040
Class: Metabolism > Carbohydrate metabolism
